D-alanine biosynthesis in Allobogoriella caseilytica

Class: Amino-acid biosynthesis. Proteins placed by automatic annotation (unreviewed entries).

Sub-pathway: D-alanine from L-alanine
Step 1 of 1: alanine racemase (EC 5.1.1.1). Genes: EDD31_1970 (A0A3N2BE94), EDD31_2788 (A0A3N2BGI6)
  L-alanine = D-alanine [RHEA:20249]
